GDP-mannose biosynthesis

Organism: Zea mays Ki3
Source: MaizeGDB_E2P2_Ki3 E2P2 pathway table (computationally predicted pathway/genome database)

Steps:
1. α-D-glucose 6-phosphate <=> β-D-fructofuranose 6-phosphate (EC 5.3.1.9; PGLUCISOM-RXN)
   enzyme: glucose-6-phosphate isomerase, encoded by Zm00029ab060900, Zm00029ab104110, Zm00029ab330730
2. β-D-fructofuranose 6-phosphate <=> D-mannopyranose 6-phosphate (EC 5.3.1.8; MANNPISOM-RXN)
   enzyme: mannose-6-phosphate isomerase, encoded by Zm00029ab129540, Zm00029ab173230, Zm00029ab238410, Zm00029ab350370
3. D-mannopyranose 6-phosphate => α-D-mannose 1-phosphate (EC 5.4.2.8; PHOSMANMUT-RXN)
   enzyme: phosphomannomutase, encoded by Zm00029ab067580, Zm00029ab321140, Zm00029ab323740
4. H+ + α-D-mannose 1-phosphate + GTP => GDP-α-D-mannose + diphosphate (EC 2.7.7.13; 2.7.7.13-RXN)
   enzyme: mannose-1-phosphate guanylyltransferase, encoded by Zm00029ab007700, Zm00029ab012250, Zm00029ab079270, Zm00029ab153140, Zm00029ab182070, Zm00029ab182080, Zm00029ab383390, Zm00029ab417510

Genes (18): Zm00029ab060900, Zm00029ab104110, Zm00029ab330730, Zm00029ab129540, Zm00029ab173230, Zm00029ab238410, Zm00029ab350370, Zm00029ab067580, Zm00029ab321140, Zm00029ab323740, Zm00029ab007700, Zm00029ab012250, Zm00029ab079270, Zm00029ab153140, Zm00029ab182070, Zm00029ab182080, Zm00029ab383390, Zm00029ab417510

Identifier: PWY-5659
Pathway class: GDP-sugar Biosynthesis
Linked pathways: GDP-α-D-mannose -> GDP-L-fucose biosynthesis I (from GDP-D-mannose)
Evidence in the reference record: experimental

Summary (from the reference record of this pathway):
General Information: Most of the carbon fixed by higher plants is used in the the synthesis of the cell wall. In addition, smaller amounts are also incorporated into a variety of glycosylated molecules, such as glycoproteins, proteoglycans and glycolipids. The enzymes involved in the synthesis of these molecules are known as glycosyltransferases, which utilize nucleoside 5'-diphospho-sugars (also known as or NTP-sugars, sugar nucleotides or nucleotide sugars) as donor substrates. Two of the major points of synthesis of NTP-sugars are the synthesis of UDP-D-glucose and GDP-α-D-mannose, from which most other NTP-sugars are derived. GDP-α-D-mannose is synthesized from α-D-mannose 1-phosphate and GTP by a GDP-mannose pyrophosphorylase. GDP-mannose is a precursor for a number of other GDP-sugars including GDP-L-fucose and GDP-β-L-galactose, the latter being involved in ascorbic acid (vitamin C) biosynthesis (see L-ascorbate biosynthesis I (L-galactose pathway)). Furthermore, GDP-mannose is important for the addition of mannose residues to cell wall molecules [PMID 11226227], as well as a precursor of GDP-fucose (see GDP-L-fucose biosynthesis I (from GDP-D-mannose)), which is used to add fucose residues [PMID 10373113, 11226227].
